Riboflavin biosynthesis in Saccharopolyspora rectivirgula

Class: Cofactor biosynthesis. Proteins placed by automatic annotation (unreviewed entries).

Sub-pathway: 2-hydroxy-3-oxobutyl phosphate from D-ribulose 5-phosphate
Step 1 of 1: 3,4-dihydroxy-2-butanone-4-phosphate synthase (EC 4.1.99.12); GTP cyclohydrolase II (EC 3.5.4.25). Genes: ribBA (GU90_06265, A0A073B0K9)
  D-ribulose 5-phosphate = (2S)-2-hydroxy-3-oxobutyl phosphate + formate + H(+) [RHEA:18457]
  GTP + 4 H2O = 2,5-diamino-6-hydroxy-4-(5-phosphoribosylamino)-pyrimidine + formate + 2 phosphate + 3 H(+) [RHEA:23704]

Sub-pathway: riboflavin from 2-hydroxy-3-oxobutyl phosphate and 5-amino-6-(D-ribitylamino)uracil
Step 1 of 2: 6,7-dimethyl-8-ribityllumazine synthase (EC 2.5.1.78). Genes: ribH (GU90_06270, A0A073AYI5)
  (2S)-2-hydroxy-3-oxobutyl phosphate + 5-amino-6-(D-ribitylamino)uracil = 6,7-dimethyl-8-(1-D-ribityl)lumazine + phosphate + 2 H2O + H(+) [RHEA:26152]
